A KEGG organism pathway
Organism: Carlito syrichta (Philippine tarsier) (Eukaryotes > Animals > Mammals > Primates)
Derived from the reference map by orthology, which does not show that the pathway is active here.

Genes:
CDK7 (103252701): cyclin-dependent kinase 7 isoform X1 [K02202; EC 2.7.11.22, 2.7.11.23]
POLE (103255388): DNA polymerase epsilon catalytic subunit A isoform X1 [K02324; EC 2.7.7.7]
POLE2 (103271366): DNA polymerase epsilon subunit 2 [K02325; EC 2.7.7.7]
POLE3 (103259666): DNA polymerase epsilon subunit 3 [K02326; EC 2.7.7.7]
POLD1 (103265936): DNA polymerase delta catalytic subunit isoform X1 [K02327; EC 2.7.7.7]
POLD2 (103259591): DNA polymerase delta subunit 2 [K02328]
POLR2A (103264624): DNA-directed RNA polymerase II subunit RPB1 [K03006; EC 2.7.7.6]
POLR2L (110595306): LOW QUALITY PROTEIN: DNA-directed RNA polymerases I, II, and III subunit RPABC5 [K03007]
POLR2K (103268112): DNA-directed RNA polymerases I, II, and III subunit RPABC4 [K03009]
POLR2B (103276220): DNA-directed RNA polymerase II subunit RPB2 isoform X1 [K03010; EC 2.7.7.6]
POLR2C (103270504): DNA-directed RNA polymerase II subunit RPB3 isoform X1 [K03011]
POLR2D (103251968): DNA-directed RNA polymerase II subunit RPB4 [K03012]
POLR2E (103259240): DNA-directed RNA polymerases I, II, and III subunit RPABC1 [K03013]
POLR2F (103250569): DNA-directed RNA polymerases I, II, and III subunit RPABC2 isoform X1 [K03014]
POLR2G (103255632): DNA-directed RNA polymerase II subunit RPB7 [K03015]
103258724: DNA-directed RNA polymerases I, II, and III subunit RPABC3-like isoform X1 [K03016]
POLR2H (103265076): DNA-directed RNA polymerases I, II, and III subunit RPABC3 isoform X1 [K03016]
POLR2I (103276233): DNA-directed RNA polymerase II subunit RPB9 isoform X1 [K03017]
GTF2H1 (103265122): general transcription factor IIH subunit 1 isoform X1 [K03141]
103270356: general transcription factor IIH subunit 2 [K03142]
GTF2H3 (103259685): general transcription factor IIH subunit 3 isoform X1 [K03143]
GTF2H4 (103261324): general transcription factor IIH subunit 4 [K03144]
POLD3 (103259828): DNA polymerase delta subunit 3 isoform X1 [K03504]
POLD4 (103250205): DNA polymerase delta subunit 4 [K03505]
POLE4 (103253896): DNA polymerase epsilon subunit 4 [K03506; EC 2.7.7.7]
RBX1 (103260489): E3 ubiquitin-protein ligase RBX1 isoform X2 [K03868; EC 2.3.2.32]
103262609: LOW QUALITY PROTEIN: proliferating cell nuclear antigen-like [K04802]
PCNA (103265090): proliferating cell nuclear antigen isoform X1 [K04802]
103254162: cyclin-H [K06634]
RPA1 (103265766): replication protein A 70 kDa DNA-binding subunit [K07466]
DDB2 (103261208): DNA damage-binding protein 2 isoform X1 [K10140]
ERCC8 (103264418): DNA excision repair protein ERCC-8 isoform X2 [K10570]
CUL4A (103267647): cullin-4A [K10609]
CUL4B (103275212): cullin-4B isoform X1 [K10609]
DDB1 (103249427): DNA damage-binding protein 1 [K10610]
103259831: replication protein A 32 kDa subunit [K10739]
RPA2 (103262691): replication protein A 32 kDa subunit [K10739]
RPA3 (103265538): replication protein A 14 kDa subunit [K10740]
RPA4 (103266057): replication protein A 30 kDa subunit [K10741]
LIG1 (103256266): DNA ligase 1 isoform X1 [K10747; EC 6.5.1.1, 6.5.1.6, 6.5.1.7]
RFC1 (103272293): replication factor C subunit 1 isoform X2 [K10754]
RFC2 (103252222): replication factor C subunit 2 isoform X1 [K10755]
RFC4 (103258702): replication factor C subunit 4 [K10755]
RFC3 (103257704): replication factor C subunit 3 isoform X1 [K10756]
RFC5 (103274134): replication factor C subunit 5 isoform X1 [K10756]
XPC (103273172): DNA repair protein complementing XP-C cells [K10838]
RAD23A (103249396): UV excision repair protein RAD23 homolog A isoform X1 [K10839]
RAD23B (103258816): UV excision repair protein RAD23 homolog B isoform X1 [K10839]
CETN2 (103267450): centrin-2 [K10840]
ERCC6 (103254759): DNA excision repair protein ERCC-6 [K10841]
MNAT1 (103277464): CDK-activating kinase assembly factor MAT1 [K10842]
ERCC3 (103276599): TFIIH basal transcription factor complex helicase XPB subunit [K10843; EC 5.6.2.4]
ERCC2 (103249208): LOW QUALITY PROTEIN: TFIIH basal transcription factor complex helicase XPD subunit [K10844; EC 5.6.2.3]
GTF2H5 (103274998): general transcription factor IIH subunit 5 [K10845]
ERCC5 (103267415): DNA repair protein complementing XP-G cells [K10846]
XPA (103258545): DNA repair protein complementing XP-A cells isoform X1 [K10847]
ERCC4 (103277174): DNA repair endonuclease XPF isoform X1 [K10848; EC 3.1.-.-]
ERCC1 (103250626): DNA excision repair protein ERCC-1 isoform X1 [K10849]
POLR2M (103260699): DNA-directed RNA polymerase II subunit GRINL1A [K21987]
UVSSA (103251093): UV-stimulated scaffold protein A [K23720]

Name of this pathway: Nucleotide excision repair - Carlito syrichta (Philippine tarsier)
KEGG pathway csyr03420
Class: Genetic Information Processing > Replication and repair

Nucleotide excision repair (NER) is a mechanism to recognize and repair bulky DNA damage caused by compounds, environmental carcinogens, and exposure to UV-light. In humans hereditary defects in the NER pathway are linked to at least three diseases: xeroderma pigmentosum (XP), Cockayne syndrome (CS), and trichothiodystrophy (TTD). The repair of damaged DNA involves at least 30 polypeptides within two different sub-pathways of NER known as transcription-coupled repair (TCR-NER) and global genome repair (GGR-NER). TCR refers to the expedited repair of lesions located in the actively transcribed strand of genes by RNA polymerase II (RNAP II). In GGR-NER the first step of damage recognition involves XPC-hHR23B complex together with XPE complex (in prokaryotes, uvrAB complex). The following steps of GGR-NER and TCR-NER are similar.
